Pathway: Carbon fixation pathways in prokaryotes - Heliomicrobium modesticaldum
KEGG pathway hmo00720
Organism: Heliomicrobium modesticaldum (Prokaryotes > Bacteria > Clostridia > Heliomicrobium)
Genes are placed on KEGG's reference pathway by orthology. The organism may not use every step.
Class: Metabolism > Energy metabolism

[Phosphate acetyltransferase-acetate kinase pathway, acetyl-CoA => acetate (module M00579, complete in this genome)]
1) Acetyl-CoA <=> Acetyl phosphate. Acetyl-CoA + Orthophosphate <=> CoA + Acetyl phosphate (R00230, EC 2.3.1.8). Catalysed by putative phosphotransacetylase: pduL (HM1_0445).
2) Acetyl phosphate <=> Acetate. ATP + Acetate <=> ADP + Acetyl phosphate (R00315, EC 2.7.2.1). Catalysed by acetate kinase: ackA (HM1_2157).

[Reductive citrate cycle (Arnon-Buchanan cycle) (module M00173, partly present)]
1) Acetyl-CoA => Pyruvate. 2 Reduced ferredoxin + Acetyl-CoA + CO2 + 2 H+ <=> 2 Oxidized ferredoxin + Pyruvate + CoA (R01196, EC 1.2.7.1, 1.2.7.11). Catalysed by 2-oxoglutarate/2-oxoacid ferredoxin oxidoreductase subunit alpha: oorA (HM1_0358), oorA (HM1_0805), korA (HM1_2766); 2-oxoglutarate/2-oxoacid ferredoxin oxidoreductase subunit beta: HM1_0359, HM1_0804, oorB (HM1_2763); pyruvate-ferredoxin/flavodoxin oxidoreductase: HM1_0807. Alternatively: Pyruvate + CoA + Oxidized flavodoxin <=> Acetyl-CoA + CO2 + Reduced flavodoxin (R10866, EC 1.2.8.1). Catalysed by pyruvate-ferredoxin/flavodoxin oxidoreductase: HM1_0807.
2) Pyruvate => Phosphoenolpyruvate. ATP + Pyruvate + Orthophosphate <=> AMP + Phosphoenolpyruvate + Diphosphate (R00206, EC 2.7.9.1). Catalysed by pyruvate, orthophosphate dikinase: ppdK (HM1_2461).
3) Phosphoenolpyruvate => Oxaloacetate. Reaction R00345. No gene is listed for this step.
4) Oxaloacetate => (S)-Malate. (S)-Malate + NAD+ <=> Oxaloacetate + NADH + H+ (R00342, EC 1.1.1.37). Catalysed by malate dehydrogenase: mdh (HM1_1472).
5) (S)-Malate <=> Fumarate. (S)-Malate <=> Fumarate + H2O (R01082, EC 4.2.1.2). Catalysed by fumarate hydratase subunit alpha: ttdA (HM1_0463); fumarate hydratase subunit beta: fumB (HM1_0464).
6) Fumarate <=> Succinate. Quinone + Succinate <=> Hydroquinone + Fumarate (R02164, EC 1.3.5.1). Catalysed by succinate dehydrogenase flavoprotein subunit: sdhA (HM1_0372); succinate dehydrogenase iron-sulfur subunit: sdhB (HM1_0373); succinate dehydrogenase cytochrome b subunit: sdhC (HM1_0371).
7) Succinate => Succinyl-CoA. ATP + Succinate + CoA <=> ADP + Orthophosphate + Succinyl-CoA (R00405, EC 6.2.1.5). Catalysed by succinyl-CoA synthetase alpha subunit: sucD (HM1_0375); succinyl-CoA synthetase beta subunit: sucC (HM1_0374).
8) Succinyl-CoA => 2-Oxoglutarate. 2 Reduced ferredoxin + Succinyl-CoA + CO2 + 2 H+ <=> 2 Oxidized ferredoxin + 2-Oxoglutarate + CoA (R01197, EC 1.2.7.11, 1.2.7.3). Catalysed by 2-oxoglutarate/2-oxoacid ferredoxin oxidoreductase subunit alpha: oorA, korA; 2-oxoglutarate/2-oxoacid ferredoxin oxidoreductase subunit beta: HM1_0359, HM1_0804, oorB; 2-oxoglutarate ferredoxin oxidoreductase subunit delta: HM1_0357, oorD (HM1_0802), HM1_2767; 2-oxoglutarate ferredoxin oxidoreductase subunit gamma: HM1_0360, oorC (HM1_0803), korC (HM1_2762).
9) 2-Oxoglutarate => Isocitrate. Isocitrate + NADP+ <=> 2-Oxoglutarate + CO2 + NADPH + H+ (R00267, EC 1.1.1.42). Catalysed by isocitrate dehydrogenase: icd (HM1_1471).
10) Isocitrate => cis-Aconitate. Isocitrate <=> cis-Aconitate + H2O (R01900, EC 4.2.1.3). Catalysed by aconitate hydratase: aco (HM1_0105).
11) cis-Aconitate => Citrate. Citrate <=> cis-Aconitate + H2O (R01325, EC 4.2.1.3). Catalysed by aconitate hydratase: aco.
12) Citrate => (3S)-Citryl-CoA. Reaction R01322. No gene is listed for this step.
13) (3S)-Citryl-CoA => Oxaloacetate + Acetyl-CoA. Reaction R00354. No gene is listed for this step.

[Further reactions]
  Acetyl-CoA => Malonyl-CoA. ATP + Acetyl-CoA + HCO3- <=> ADP + Orthophosphate + Malonyl-CoA (R00742, EC 6.4.1.2). Catalysed by acetyl-CoA carboxylase, biotin carboxylase subunit: accC (HM1_0283); acetyl-CoA carboxylase carboxyl transferase subunit alpha: accA (HM1_0080); acetyl-CoA carboxylase carboxyl transferase subunit beta: accD (HM1_0081).
  (R)-Methylmalonyl-CoA <=> Succinyl-CoA (R00833, EC 5.4.99.2). Catalysed by methylmalonyl-CoA mutase, N-terminal domain: HM1_0376; methylmalonyl-CoA mutase, C-terminal domain: HM1_0377.
  Acetoacetyl-CoA => Acetyl-CoA. 2 Acetyl-CoA <=> CoA + Acetoacetyl-CoA (R00238, EC 2.3.1.9). Catalysed by acetyl-CoA C-acetyltransferase: HM1_0896.
  CO2 => Formate. Formate + NADP+ <=> CO2 + NADPH + H+ (R00134, EC 1.17.1.10). Catalysed by formate dehydrogenase (NADP+) alpha subunit: fdhA (HM1_1745).
  Formate + Tetrahydrofolate => 10-Formyltetrahydrofolate. Tetrahydrofolate + Formate + ATP <=> ADP + Orthophosphate + 10-Formyltetrahydrofolate (R00943, EC 6.3.4.3). Catalysed by formate--tetrahydrofolate ligase: fhs (HM1_0672).
  10-Formyltetrahydrofolate => 5,10-Methenyltetrahydrofolate. 5,10-Methenyltetrahydrofolate + H2O <=> 10-Formyltetrahydrofolate + H+ (R01655, EC 3.5.4.9). Catalysed by methylenetetrahydrofolate dehydrogenase (NADP+) / methenyltetrahydrofolate cyclohydrolase: folD (HM1_1888); methenyltetrahydrofolate cyclohydrolase: HM1_1889.
  5,10-Methenyltetrahydrofolate => 5,10-Methylenetetrahydrofolate. 5,10-Methylenetetrahydrofolate + NADP+ <=> 5,10-Methenyltetrahydrofolate + NADPH (R01220, EC 1.5.1.5). Catalysed by methylenetetrahydrofolate dehydrogenase (NADP+) / methenyltetrahydrofolate cyclohydrolase: folD.
  Acetate => Acetyl-CoA. ATP + Acetate + CoA <=> AMP + Diphosphate + Acetyl-CoA (R00235, EC 6.2.1.1). Catalysed by acetyl-CoA synthetase: acsA (HM1_0951).

[Modules complete in this genome]
  Phosphate acetyltransferase-acetate kinase pathway, acetyl-CoA => acetate (M00579)
